A KEGG organism pathway
Organism: Puntigrus tetrazona (Sumatra barb) (Eukaryotes > Animals > Fishes > Cypriniformes)
Derived from the reference map by orthology, which does not show that the pathway is active here.

Genes:
* 122341749: heat shock 70 kDa protein [K03283]
* 122341935: heat shock 70 kDa protein-like [K03283]
* hspa1b (122350169): heat shock 70 kDa protein-like [K03283]
* hspa8 (122352702): heat shock cognate 71 kDa protein [K03283]
* 122358907: heat shock cognate 71 kDa protein-like [K03283]
* hspa8b (122358948): LOW QUALITY PROTEIN: heat shock protein family A (Hsp70) member 8b [K03283]
* 122325285: SNW domain-containing protein 1 [K06063]
* ppie (122361570): peptidyl-prolyl isomerase E (cyclophilin E) [K09564; EC 5.2.1.8]
* ppih (122350808): peptidyl-prolyl isomerase H (cyclophilin H) [K09567; EC 5.2.1.8]
* 122358173: LOW QUALITY PROTEIN: pre-mRNA-processing factor 19-like [K10599; EC 2.3.2.27]
* 122358290: LOW QUALITY PROTEIN: pre-mRNA-processing factor 19-like [K10599; EC 2.3.2.27]
* snrpb (122334287): small nuclear ribonucleoprotein-associated proteins B and B' [K11086]
* snrpd1 (122335165): small nuclear ribonucleoprotein Sm D1 [K11087]
* snrpd3l (122326664): small nuclear ribonucleoprotein D3 polypeptide, like [K11088]
* snrpd3 (122350316): small nuclear ribonucleoprotein Sm D3 [K11088]
* snrpa (122362551): U1 small nuclear ribonucleoprotein A [K11091]
* snrpa1 (122348380): U2 small nuclear ribonucleoprotein A' [K11092]
* snrnp70 (122341927): U1 small nuclear ribonucleoprotein 70kDa [K11093]
* snrpb2 (122341516): U2 small nuclear ribonucleoprotein B'' [K11094]
* snrpc (122346954): U1 small nuclear ribonucleoprotein C [K11095]
* snrpd2 (122362541): small nuclear ribonucleoprotein Sm D2 [K11096]
* snrpe (122353656): small nuclear ribonucleoprotein E [K11097]
* snrpf (122349361): small nuclear ribonucleoprotein F [K11098]
* snrpg (122329237): small nuclear ribonucleoprotein G [K11099]
* sart1 (122326325): U4/U6.U5 tri-snRNP-associated protein 1 [K11984]
* lsm2 (122346920): smx5 [K12621]
* lsm3 (122328064): snRNA-associated Sm-like protein LSm3 [K12622]
* lsm4 (122354576): U6 snRNA-associated Sm-like protein LSm4 [K12623]
* lsm5 (122355743): U6 snRNA-associated Sm-like protein LSm5 [K12624]
* 122330431: U6 snRNA-associated Sm-like protein LSm6 [K12625]
* lsm6 (122330797): U6 snRNA-associated Sm-like protein LSm6 [K12625]
* lsm7 (122327570): U6 snRNA-associated Sm-like protein LSm7 [K12626]
* lsm8 (122343344): LSM8 homolog, U6 small nuclear RNA associated [K12627]
* prpf4 (122345328): U4/U6 small nuclear ribonucleoprotein PRP4 [K12662]
* ppil1 (122347200): peptidyl-prolyl cis-trans isomerase-like 1 [K12733; EC 5.2.1.8]
* hnrnpa1b (122328715): heterogeneous nuclear ribonucleoprotein A1b [K12741]
* hnrnpa3 (122352179): heterogeneous nuclear ribonucleoprotein A3 [K12741]
* hnrnpa1a (122353635): heterogeneous nuclear ribonucleoprotein A1a isoform X1 [K12741]
* 122326426: ATP-dependent RNA helicase DDX46/PRP5 [K12811; EC 5.6.2.7]
* ddx39b (122323601): DEAD (Asp-Glu-Ala-Asp) box polypeptide 39B [K12812; EC 5.6.2.7]
* dhx16 (122358876): pre-mRNA-splicing factor ATP-dependent RNA helicase DHX16 [K12813; EC 5.6.2.6]
* dhx38 (122348026): pre-mRNA-splicing factor ATP-dependent RNA helicase DHX38/PRP16 [K12815; EC 5.6.2.6]
* cdc40 (122324383): pre-mRNA-processing factor 17 [K12816]
* 122347029: pre-mRNA-splicing factor 18 [K12817]
* dhx8 (122355415): ATP-dependent RNA helicase DHX8/PRP22 [K12818; EC 5.6.2.6]
* slu7 (122357553): pre-mRNA-processing factor SLU7 [K12819]
* dhx15 (122348573): pre-mRNA-splicing factor ATP-dependent RNA helicase DHX15 isoform X1 [K12820; EC 5.6.2.6]
* prpf40a (122332323): pre-mRNA-processing factor 40 [K12821]
* rbm25b (122324553): RNA-binding protein 25 [K12822]
* rbm25a (122356360): RNA-binding protein 25 [K12822]
* ddx5 (122341646): LOW QUALITY PROTEIN: probable ATP-dependent RNA helicase DDX5 [K12823; EC 5.6.2.7]
* 122342154: LOW QUALITY PROTEIN: probable ATP-dependent RNA helicase DDX5 [K12823; EC 5.6.2.7]
* tcerg1b (122326068): transcription elongation regulator 1 [K12824]
* tcerg1a (122358011): transcription elongation regulator 1 [K12824]
* sf3a1 (122349959): splicing factor 3A subunit 1 [K12825]
* sf3a2 (122324602): splicing factor 3A subunit 2 [K12826]
* sf3a3 (122324238): splicing factor 3A subunit 3 [K12827]
* sf3b1 (122351788): splicing factor 3B subunit 1 isoform X1 [K12828]
* 122351844: splicing factor 3B subunit 1 isoform X1 [K12828]
* sf3b2 (122349327): splicing factor 3B subunit 2 [K12829]
* sf3b3 (122362851): LOW QUALITY PROTEIN: splicing factor 3B subunit 3 [K12830]
* sf3b4 (122323271): splicing factor 3B subunit 4 [K12831]
* sf3b5 (122356700): splicing factor 3B subunit 5 [K12832]
* sf3b6 (122324385): pre-mRNA branch site protein p14 [K12833]
* ddx42 (122341794): ATP-dependent RNA helicase DDX42 [K12835; EC 5.6.2.7]
* u2af1 (122332306): splicing factor U2AF 35 kDa subunit [K12836]
* 122348136: splicing factor U2AF 35 kDa subunit [K12836]
* u2af2b (122323701): splicing factor U2AF 65 kDa subunit [K12837]
* 122352954: splicing factor U2AF 65 kDa subunit [K12837]
* u2af2a (122360160): splicing factor U2AF 65 kDa subunit [K12837]
* puf60b (122348697): poly(U)-binding-splicing factor PUF60 [K12838]
* puf60a (122358875): poly(U)-binding-splicing factor PUF60 [K12838]
* smndc1 (122361917): survival of motor neuron-related-splicing factor 30 [K12839]
* rbm17 (122342561): splicing factor 45 [K12840]
* zgc:163098 (122344930): U2-associated protein SR140 [K12842]
* 122356975: U2-associated protein SR140 [K12842]
* prpf3 (122361023): U4/U6 small nuclear ribonucleoprotein PRP3 [K12843]
* prpf31 (122360362): U4/U6 small nuclear ribonucleoprotein PRP31 [K12844]
* snu13a (122352592): SNU13 homolog, small nuclear ribonucleoprotein a (U4/U6.U5) [K12845]
* snu13b (122355782): SNU13 homolog, small nuclear ribonucleoprotein b (U4/U6.U5) [K12845]
* snrnp27 (122344621): U4/U6.U5 tri-snRNP-associated protein 3 [K12846]
* usp39 (122345001): U4/U6.U5 tri-snRNP-associated protein 2 [K12847]
* zmat2 (122326858): U4/U6.U5 tri-snRNP component SNU23 [K12848]
* prpf38a (122347476): pre-mRNA-splicing factor 38A [K12849]
* prpf38b (122360513): pre-mRNA-splicing factor 38B [K12850]
* 122341546: 116 kDa U5 small nuclear ribonucleoprotein component [K12852]
* eftud2 (122342123): 116 kDa U5 small nuclear ribonucleoprotein component [K12852]
* snrnp200 (122350503): pre-mRNA-splicing helicase BRR2 [K12854; EC 5.6.2.6]
* prpf6 (122329092): pre-mRNA-processing factor 6 [K12855]
* prpf8 (122358773): pre-mRNA-processing factor 8 [K12856]
* snrnp40 (122323547): Prp8 binding protein [K12857]
* ddx23 (122328627): ATP-dependent RNA helicase DDX23/PRP28 [K12858; EC 5.6.2.7]
* txnl4a (122323363): U5 snRNP protein, DIM1 family [K12859]
* cdc5l (122362167): pre-mRNA-splicing factor CDC5/CEF1 [K12860]
* bcas2 (122349968): pre-mRNA-splicing factor SPF27 [K12861]
* plrg1 (122322879): pleiotropic regulator 1 [K12862]
* cwc15 (122346039): protein CWC15 [K12863]
* ctnnbl1 (122332840): beta-catenin-like protein 1 [K12864]
* pqbp1 (122349952): polyglutamine-binding protein 1 [K12865]
* 122350746: polyglutamine-binding protein 1 [K12865]
* wbp11 (122342110): WW domain-binding protein 11 [K12866]
* xab2 (122342076): pre-mRNA-splicing factor SYF1 [K12867]
* syf2 (122356096): pre-mRNA-splicing factor SYF2 [K12868]
* crnkl1 (122324957): crooked neck-like protein 1 [K12869]
* isy1 (122354424): pre-mRNA-splicing factor ISY1 [K12870]
* ccdc12 (122360924): coiled-coil domain-containing protein 12 [K12871]
* rbm22 (122326830): pre-mRNA-splicing factor RBM22/SLT11 [K12872]
* 122358114: pre-mRNA-splicing factor RBM22/SLT11 [K12872]
* bud31 (122341267): bud site selection protein 31 [K12873]
* aqr (122361918): intron-binding protein aquarius [K12874]
* acin1b (122348727): apoptotic chromatin condensation inducer 1b isoform X1 [K12875]
* acin1a (122358013): apoptotic chromatin condensation inducer in the nucleus isoform X1 [K12875]
* rbm8a (122361139): RNA-binding protein 8A [K12876]
* magoh (122350021): protein mago nashi homolog [K12877]
* thoc1 (122362730): THO complex subunit 1 [K12878]
* thoc2 (122357944): THO complex subunit 2 isoform X1 [K12879]
* thoc3 (122357900): THO complex subunit 3 [K12880]
* alyref (122341110): THO complex subunit 4 [K12881]
* ncbp1 (122357822): nuclear cap-binding protein subunit 1 [K12882]
* ncbp2 (122327650): nuclear cap-binding protein subunit 2 [K12883]
* rbmx (122357821): heterogeneous nuclear ribonucleoprotein G [K12885]
* hnrpkl (122345331): heterogeneous nuclear ribonucleoprotein K [K12886]
* hnrnpk (122350120): heterogeneous nuclear ribonucleoprotein K [K12886]
* hnrnpm (122327688): heterogeneous nuclear ribonucleoprotein M [K12887]
* hnrnpub (122325321): heterogeneous nuclear ribonucleoprotein U [K12888]
* hnrnpua (122362379): heterogeneous nuclear ribonucleoprotein U [K12888]
* srsf1b (122326173): serine/arginine-rich splicing factor 1 [K12890]
* 122353775: serine/arginine-rich splicing factor 1 [K12890]
* srsf1a (122358957): serine/arginine-rich splicing factor 1 [K12890]
* srsf2b (122334054): serine/arginine-rich splicing factor 2/8 [K12891]
* srsf2a (122355164): serine/arginine-rich splicing factor 2/8 [K12891]
* srsf3b (122328006): serine/arginine-rich splicing factor 3 [K12892]
* srsf3a (122347122): serine/arginine-rich splicing factor 3 [K12892]
* srsf4 (122323806): serine/arginine-rich splicing factor 4/5/6 [K12893]
* srsf5b (122324757): serine/arginine-rich splicing factor 4/5/6 [K12893]
* srsf6a (122328748): serine/arginine-rich splicing factor 4/5/6 [K12893]
* srsf6b (122353689): serine/arginine-rich splicing factor 4/5/6 [K12893]
* srsf5a (122356232): serine/arginine-rich splicing factor 4/5/6 [K12893]
* srsf7a (122344628): serine/arginine-rich splicing factor 7 [K12896]
* srsf7b (122354678): serine/arginine-rich splicing factor 7 [K12896]
* tra2a (122323797): transformer-2 protein [K12897]
* tra2b (122351995): transformer-2 protein [K12897]
* srsf10b (122335285): serine/arginine-rich splicing factor 10 [K12900]
* srsf10a (122361009): serine/arginine-rich splicing factor 10 [K12900]
* eif4a3 (122354527): LOW QUALITY PROTEIN: eukaryotic initiation factor 4A-III [K13025; EC 5.6.2.7]
* sf1 (122348626): splicing factor 1 [K13095]
* fus (122341746): RNA-binding protein FUS [K13098]
* taf15 (122359075): RNA-binding protein FUS [K13098]
* 122349926: G patch domain and KOW motifs-containing protein [K13101]
* gpkow (122349949): G patch domain and KOW motifs-containing protein [K13101]
* bud13 (122326075): pre-mRNA-splicing factor CWC26 [K13106]
* rbmx2 (122326127): RNA-binding motif protein, X-linked 2 [K13107]
* snip1 (122359817): smad nuclear-interacting protein 1 [K13108]
* thoc5 (122330634): THO complex subunit 5 homolog isoform X1 [K13174]
* thoc6 (122341734): THO complex subunit 6 homolog [K13175]
* thoc7 (122353678): THO complex subunit 7 homolog [K13176]
* 122325568: U5 spliceosomal RNA [K14279]
* 122325589: U5 spliceosomal RNA [K14279]
* 122325590: U5 spliceosomal RNA [K14279]
* 122325592: U5 spliceosomal RNA [K14279]
* 122325599: U5 spliceosomal RNA [K14279]
* 122325606: U5 spliceosomal RNA [K14279]
* casc3 (122339939): protein CASC3 isoform X1 [K14323]
* srsf9 (122333891): serine/arginine-rich splicing factor 9 [K21123]
* cwc25 (122362635): pre-mRNA-splicing factor CWC25 [K28450]
* yju2 (122335649): splicing factor YJU2 [K28527]

The pathway described above: Spliceosome - Puntigrus tetrazona (Sumatra barb)
KEGG pathway ptet03040
Class: Genetic Information Processing > Transcription
